# Tryptophan metabolism - Janibacter limosus
KEGG pathway jli00380
Organism: Janibacter limosus (Prokaryotes > Bacteria > Actinomycetota > Janibacter)
The steps and any description are KEGG's general ones. This genome's genes are matched to them by orthology.
Only part of this genome's gene assignments is listed here.
Class: Metabolism > Amino acid metabolism

[Reactions]
  L-Tryptophan => L-Formylkynurenine. L-Tryptophan + Oxygen <=> L-Formylkynurenine (R00678, EC 1.13.11.11). Catalysed by tryptophan 2,3-dioxygenase: kynA (EXU32_08620).
  3-Hydroxy-L-kynurenine => 3-Hydroxyanthranilate. 3-Hydroxy-L-kynurenine + H2O <=> 3-Hydroxyanthranilate + L-Alanine (R02668, EC 3.7.1.3). Catalysed by kynureninase: EXU32_08625.
  2-Aminomuconate semialdehyde => 2-Aminomuconate. 2-Aminomuconate semialdehyde + NAD+ + H2O <=> 2-Aminomuconate + H+ + NADH (R03889, EC 1.2.1.32). Catalysed by aminomuconate-semialdehyde/2-hydroxymuconate-6-semialdehyde dehydrogenase: EXU32_15345.
  3-Hydroxyanthranilate => Cinnavalininate. 2 3-Hydroxyanthranilate + 4 Oxygen <=> Cinnavalininate + 2 Superoxide + 2 Hydrogen peroxide + 2 H+ (R02670, EC 1.11.1.6). Catalysed by catalase: EXU32_05310.
  Indole-3-acetaldehyde => Indole-3-acetate. Indole-3-acetaldehyde + NAD+ + H2O <=> Indole-3-acetate + NADH + H+ (R02678, EC 1.2.1.3). Catalysed by aldehyde dehydrogenase (NAD+): EXU32_13280.
  (Indol-3-yl)acetamide => Indole-3-acetate. (Indol-3-yl)acetamide + H2O <=> Indole-3-acetate + Ammonia (R03096, EC 3.5.1.4). Catalysed by amidase: EXU32_00850, EXU32_03365.
  L-Formylkynurenine => Formylanthranilate. L-Formylkynurenine + H2O <=> Formylanthranilate + L-Alanine (R03936, EC 3.7.1.3). Catalysed by kynureninase: EXU32_08625.
  L-Kynurenine => Anthranilate. L-Kynurenine + H2O <=> Anthranilate + L-Alanine (R00987, EC 3.7.1.3). Catalysed by kynureninase: EXU32_08625.
  2-Oxoadipate => Glutaryl-CoA. 2-Oxoadipate + CoA + NAD+ <=> Glutaryl-CoA + CO2 + NADH + H+ (R01933, EC 1.2.1.-). Catalysed by dihydrolipoyl dehydrogenase: lpdA (EXU32_04255), lpdA (EXU32_08090).
  Crotonoyl-CoA => (S)-3-Hydroxybutanoyl-CoA. (S)-3-Hydroxybutanoyl-CoA <=> Crotonoyl-CoA + H2O (R03026, EC 4.2.1.17). Catalysed by enoyl-CoA hydratase: EXU32_01205, EXU32_10380; 3-hydroxyacyl-CoA dehydrogenase / enoyl-CoA hydratase / 3-hydroxybutyryl-CoA epimerase: EXU32_15115, EXU32_15845.
  (S)-3-Hydroxybutanoyl-CoA => Acetoacetyl-CoA. (S)-3-Hydroxybutanoyl-CoA + NAD+ <=> Acetoacetyl-CoA + NADH + H+ (R01975, EC 1.1.1.35). Catalysed by 3-hydroxyacyl-CoA dehydrogenase / enoyl-CoA hydratase / 3-hydroxybutyryl-CoA epimerase: EXU32_15115, EXU32_15845.
  Acetoacetyl-CoA => Acetyl-CoA. 2 Acetyl-CoA <=> CoA + Acetoacetyl-CoA (R00238, EC 2.3.1.9). Catalysed by acetyl-CoA C-acetyltransferase: EXU32_03385, EXU32_07370, EXU32_10450, EXU32_12320, EXU32_14820, EXU32_15120, EXU32_15840.
  5-Hydroxyindoleacetaldehyde => 5-Hydroxyindoleacetate. 5-Hydroxyindoleacetaldehyde + NAD+ + H2O <=> 5-Hydroxyindoleacetate + H+ + NADH (R04903, EC 1.2.1.3). Catalysed by aldehyde dehydrogenase (NAD+): EXU32_13280.
